Pbx1
Organism: Rattus norvegicus (translated from human by orthology)
Modification: phosphorylation
Evidence: text mining, prediction, high-throughput screens or automatic expansion of pathway diagrams; not curated as such by hand; the effect may be indirect

Proteins and sites reported downstream:
Phb1: Tyr259 [REACH; PMID 32169072]